Unassigned in Staphylococcus xylosus ERR2221131
Subsystem of AGORA2 Staphylococcus xylosus ERR2221131, a genome-scale metabolic model of Staphylococcus xylosus ERR2221131, version 2.01. It holds 5 reactions and 4 genes.

reaction | equation | compartment | EC | gene rule | PMID
Propanoate:CoA ligase (AMP-forming) irreversible | ATP + H+ + Propionate -> Propinol adenylate + Diphosphate | cytosol | - | ERR2221131.contigs.RAST.CDS.992 | -
Propinol Adenylate:Coa Ligase (AMP-Forming) Ec:6.2.1.17 Ec:6.2.1.1 | Propinol adenylate + CoA <-> AMP + H+ + Propanoyl-CoA | cytosol | 6.2.1.17 | ERR2221131.contigs.RAST.CDS.992 | -
ATP:(R)-Glycerate 3-Phosphotransferase Ec:2.7.1.31 | ATP + D-glycerate -> 3-Phospho-D-glycerate + ADP + H+ | cytosol | 2.7.1.31 | ERR2221131.contigs.RAST.CDS.876 or ERR2221131.contigs.RAST.CDS.2139 | -
Isocitrate:NADP+ Oxidoreductase (Decarboxylating) Ec:1.1.1.42 | Isocitrate + NADP+ <-> oxalatosuccinate(3-) + H+ + NADPH | cytosol | 1.1.1.42 | ERR2221131.contigs.RAST.CDS.1450 | -
Oxalosuccinate:NADP+ Oxidoreductase (Decarboxylating) Ec:1.1.1.42 | oxalatosuccinate(3-) + H+ -> 2-Oxoglutarate + CO2 | cytosol | 1.1.1.42 | ERR2221131.contigs.RAST.CDS.1450 | -

Genes: ERR2221131.contigs.RAST.CDS.1450, ERR2221131.contigs.RAST.CDS.992, ERR2221131.contigs.RAST.CDS.876, ERR2221131.contigs.RAST.CDS.2139